MapMan bin: Protein modification > glycosylation > N-linked glycosylation > dolichol-phosphate-linked oligosaccharide precursor assembly > alpha-1,3-glucosyltransferase (ALG8)
Species: Solanum tuberosum
Database: MapMan bin assignment (PLAZA 5.0)
Identifier: 18.1.1.4.10
Parent bin: Protein modification > glycosylation > N-linked glycosylation > dolichol-phosphate-linked oligosaccharide precursor assembly

Genes assigned to this bin (1):
- LOC102587839 (probable dolichyl pyrophosphate Glc1Man9GlcNAc2 alpha-1,3-glucosyltransferase)
